Isopentenyl diphosphate biosynthesis via DXP pathway in Sandaracinomonas limnophila

Class: Isoprenoid biosynthesis. Proteins placed by automatic annotation (unreviewed entries).

Sub-pathway: isopentenyl diphosphate from 1-deoxy-D-xylulose 5-phosphate
Step 1 of 6: 1-deoxy-D-xylulose-5-phosphate reductoisomerase (EC 1.1.1.267). Genes: dxr (EOJ36_11295, A0A437PLY3)
  2-C-methyl-D-erythritol 4-phosphate + NADP(+) = 1-deoxy-D-xylulose 5-phosphate + NADPH + H(+) [RHEA:13717]
Step 2 of 6: 2-C-methyl-D-erythritol 4-phosphate cytidylyltransferase (EC 2.7.7.60). Genes: ispD (EOJ36_02320, A0A437PX74)
  2-C-methyl-D-erythritol 4-phosphate + CTP + H(+) = 4-CDP-2-C-methyl-D-erythritol + diphosphate [RHEA:13429]
Step 3 of 6: 4-(cytidine 5'-diphospho)-2-C-methyl-D-erythritol kinase (EC 2.7.1.148). Genes: ispE (EOJ36_09820, A0A437PPQ6)
  4-CDP-2-C-methyl-D-erythritol + ATP = 4-CDP-2-C-methyl-D-erythritol 2-phosphate + ADP + H(+) [RHEA:18437]
Step 4 of 6: 2-C-methyl-D-erythritol 2,4-cyclodiphosphate synthase (EC 4.6.1.12). Genes: ispF (EOJ36_03695, A0A437PTF4)
  4-CDP-2-C-methyl-D-erythritol 2-phosphate = 2-C-methyl-D-erythritol 2,4-cyclic diphosphate + CMP [RHEA:23864]
Step 5 of 6: (E)-4-hydroxy-3-methylbut-2-enyl-diphosphate synthase (flavodoxin) (EC 1.17.7.3); (E)-4-hydroxy-3-methylbut-2-enyl-diphosphate synthase (ferredoxin) (EC 1.17.7.1). Genes: ispG (EOJ36_00995, A0A437PWI3)
  (2E)-4-hydroxy-3-methylbut-2-enyl diphosphate + oxidized [flavodoxin] + H2O + 2 H(+) = 2-C-methyl-D-erythritol 2,4-cyclic diphosphate + reduced [flavodoxin] [RHEA:43604]
  (2E)-4-hydroxy-3-methylbut-2-enyl diphosphate + 2 oxidized [2Fe-2S]-[ferredoxin] + H2O = 2-C-methyl-D-erythritol 2,4-cyclic diphosphate + 2 reduced [2Fe-2S]-[ferredoxin] + H(+) [RHEA:26119]
